Organism: Vibrio brasiliensis LMG 20546. Proteins placed by automatic annotation (unreviewed entries).

Member: enoyl-[acyl-carrier-protein] reductase (NADH) (EC 1.3.1.9); trans-2-enoyl-CoA reductase (NAD(+)) (EC 1.3.1.44). Genes: fabV (VIBR0546_11402, E8LQH8), fabV (VIBR0546_19127, E8LQN9)
  a 2,3-saturated acyl-[ACP] + NAD(+) = a (2E)-enoyl-[ACP] + NADH + H(+) [RHEA:10240]
  a 2,3-saturated acyl-CoA + NAD(+) = a (2E)-enoyl-CoA + NADH + H(+) [RHEA:18177]
Member: beta-ketoacyl-[acyl-carrier-protein] synthase III (EC 2.3.1.180). Genes: fabH (VIBR0546_04382, E8LQZ9), fabH (VIBR0546_01976, E8LWI0)
  malonyl-[ACP] + acetyl-CoA + H(+) = 3-oxobutanoyl-[ACP] + CO2 + CoA [RHEA:12080]
Member: 3-hydroxyacyl-[acyl-carrier-protein] dehydratase (EC 4.2.1.59); trans-2-decenoyl-[acyl-carrier-protein] isomerase (EC 5.3.3.14). Genes: fabA (VIBR0546_00180, E8LSU2)
  a (3R)-hydroxyacyl-[ACP] = a (2E)-enoyl-[ACP] + H2O [RHEA:13097]
  (3R)-hydroxydecanoyl-[ACP] = (2E)-decenoyl-[ACP] + H2O [RHEA:41860]
  (2E)-decenoyl-[ACP] = (3Z)-decenoyl-[ACP] [RHEA:23568]
Member: 3-oxoacyl-[acyl-carrier-protein] reductase (EC 1.1.1.100). Genes: fabG (VIBR0546_04372, E8LQZ7)
  a (3R)-hydroxyacyl-[ACP] + NADP(+) = a 3-oxoacyl-[ACP] + NADPH + H(+) [RHEA:17397]
Member: beta-ketoacyl-[acyl-carrier-protein] synthase I (EC 2.3.1.41). Genes: VIBR0546_18967 (E8LPL3)
  a fatty acyl-[ACP] + malonyl-[ACP] + H(+) = a 3-oxoacyl-[ACP] + holo-[ACP] + CO2 [RHEA:22836]
  (3Z)-decenoyl-[ACP] + malonyl-[ACP] + H(+) = 3-oxo-(5Z)-dodecenoyl-[ACP] + holo-[ACP] + CO2 [RHEA:54940]
Member: beta-ketoacyl-[acyl-carrier-protein] synthase I (EC 2.3.1.41); beta-ketoacyl-[acyl-carrier-protein] synthase II (EC 2.3.1.179). Genes: VIBR0546_04362 (E8LQZ5)
  a fatty acyl-[ACP] + malonyl-[ACP] + H(+) = a 3-oxoacyl-[ACP] + holo-[ACP] + CO2 [RHEA:22836]
  (9Z)-hexadecenoyl-[ACP] + malonyl-[ACP] + H(+) = 3-oxo-(11Z)-octadecenoyl-[ACP] + holo-[ACP] + CO2 [RHEA:55040]
Other members. Genes: acpP (VIBR0546_04367, E8LQZ6), VIBR0546_14762 (E8LR92), VIBR0546_11887 (E8LTC1), VIBR0546_11902 (E8LTC4), acpP (VIBR0546_11952, E8LTD4)

Pathway: fatty acid biosynthesis (lipid metabolism) in Vibrio brasiliensis LMG 20546.
